Protein pupylation in Actinacidiphila yanglinensis

Class: Protein modification. Proteins placed by automatic annotation (unreviewed entries).

Other members. Genes: pafA (SAMN05216223_106139, A0A1H6B255)
